Organism: Chenopodium quinoa
Source: MapMan bin assignment (PLAZA 5.0)

Uridine/cytidine kinase (3):
AUR62017160, LOC110738994, AUR62018230

Uracil phosphoribosyltransferase (2):
LOC110685382, LOC110714100

MapMan bin: Nucleotide metabolism > pyrimidines > salvage pathway
Identifier: 6.2.2
Parent bin: Nucleotide metabolism > pyrimidines
Child terms with annotated genes: Nucleotide metabolism > pyrimidines > salvage pathway > uridine/cytidine kinase (UCK) (3); Nucleotide metabolism > pyrimidines > salvage pathway > uracil phosphoribosyltransferase (UPP) (2)
